One subsystem of EMBL GEMs Solemya elarraichensis gill symbiont, a genome-scale metabolic model of Solemya elarraichensis gill symbiont: 9 reactions and 9 genes.
The model file names no subsystems; reactions are grouped by the subsystem or pathway that their identifiers have in BiGG, VMH, KEGG or MetaCyc, so a group may be only a fragment of its pathway.

reaction | equation | compartment | EC | gene rule | PMID
Oxoglutarate dehydrogenase (dihydrolipoamide S-succinyltransferase) | CoA + S Succinyldihydrolipoamide -> Succinyl-CoA + Dihydrolipoamide | cytosol | 2.3.1.61 | WP_078487824.1 | -
Succinyl-CoA synthetase (ADP-forming) | ATP + CoA + Succinate <-> ADP + Phosphate + Succinyl-CoA | cytosol | 6.2.1.5 | WP_078486383.1 and WP_078486384.1 | -
Citrate synthase | Acetyl-CoA + H2O + Oxaloacetate -> Citrate + CoA + H+ | cytosol | 2.3.3.3 | WP_078485494.1 | -
Aconitase | Citrate <-> Isocitrate | cytosol | 4.2.1.3 | WP_078488025.1 | -
Aconitase (half-reaction B, Isocitrate hydro-lyase) | Cis-Aconitate + H2O <-> Isocitrate | cytosol | 4.2.1.3 | WP_078488025.1 | -
Isocitrate dehydrogenase (NADP) | Isocitrate + NADP+ <-> 2-Oxoglutarate + CO2 + NADPH | cytosol | 1.1.1.42 | WP_078487073.1 | -
2-Oxogluterate dehydrogenase | 2-Oxoglutarate + CoA + NAD+ -> CO2 + NADH + Succinyl-CoA | cytosol | 2.3.1.61 | WP_078487349.1 and WP_078487824.1 and WP_078487825.1 | -
Aconitase (half-reaction A, Citrate hydro-lyase) | Citrate <-> Cis-Aconitate + H2O | cytosol | 4.2.1.3 | WP_078488025.1 | -
Fumarase | Fumarate + H2O <-> L-Malate | cytosol | 4.2.1.2 | WP_078487821.1 | -

Subsystem: Citric Acid Cycle